GMP biosynthesis in Robinsoniella peoriensis

Class: Purine metabolism. Proteins placed by automatic annotation (unreviewed entries).

Sub-pathway: GMP from XMP (L-Gln route)
Step 1 of 1: GMP synthase (glutamine-hydrolyzing) (EC 6.3.5.2). Genes: guaA_2 (DSM106044_01331, A0A4U8Q9U1)
  XMP + L-glutamine + ATP + H2O = GMP + L-glutamate + AMP + diphosphate + 2 H(+) [RHEA:11680]

Not placed at a step:
Other members. Genes: guaA_1 (DSM106044_00419, A0A4U8QDT0)
